Pyrimidine metabolism - Gordonia phthalatica
KEGG pathway goq00240
Organism: Gordonia phthalatica (Prokaryotes > Bacteria > Actinomycetota > Gordonia)
Derived from the reference map by orthology, which does not show that the pathway is active here.
Class: Metabolism > Nucleotide metabolism

Pyrimidine deoxyribonucleotide biosynthesis, UDP => dTTP (module M00938, complete in this genome)
1. UDP => dUDP. dUDP + Thioredoxin disulfide + H2O <=> Thioredoxin + UDP (R02018, EC 1.17.4.1). Catalysed by ribonucleoside-diphosphate reductase alpha chain: ACH46_05420; ribonucleoside-diphosphate reductase beta chain: ACH46_05445, ACH46_19555.
2. dUDP <=> dUTP. ATP + dUDP <=> ADP + dUTP (R02331, EC 2.7.4.6). Catalysed by nucleoside-diphosphate kinase: ACH46_08265.
3. dUTP => dUMP. dUTP + H2O <=> dUMP + Diphosphate (R02100, EC 3.6.1.23). Catalysed by dUTP diphosphatase: ACH46_09335.
4. dUMP => dTMP. dUMP + 5,10-Methylenetetrahydrofolate <=> Dihydrofolate + dTMP (R02101, EC 2.1.1.45). Catalysed by thymidylate synthase: ACH46_08905. Alternatively: 5,10-Methylenetetrahydrofolate + dUMP + NADPH + H+ <=> Tetrahydrofolate + dTMP + NADP+ (R06613, EC 2.1.1.148). Catalysed by thymidylate synthase (FAD): thyX (ACH46_08975).
5. dTMP => dTDP. ATP + dTMP <=> ADP + dTDP (R02094, EC 2.7.4.9). Catalysed by dTMP kinase: ACH46_15300.
6. dTDP <=> dTTP. ATP + dTDP <=> ADP + dTTP (R02093, EC 2.7.4.6). Catalysed by nucleoside-diphosphate kinase: ACH46_08265.

Pyrimidine ribonucleotide biosynthesis, UMP => UDP/UTP,CDP/CTP (module M00052, complete in this genome)
1. UMP <=> UDP. ATP + UMP <=> ADP + UDP (R00158, EC 2.7.4.22). Catalysed by uridylate kinase: pyrH (ACH46_08575).
2. UDP <=> UTP. ATP + UDP <=> ADP + UTP (R00156, EC 2.7.4.6). Catalysed by nucleoside-diphosphate kinase: ACH46_08265.
3. UTP => CTP. ATP + UTP + Ammonia <=> ADP + Orthophosphate + CTP (R00571, EC 6.3.4.2). Catalysed by CTP synthase: ACH46_11730. Alternatively: ATP + UTP + L-Glutamine + H2O <=> ADP + Orthophosphate + CTP + L-Glutamate (R00573, EC 6.3.4.2). Catalysed by CTP synthase: ACH46_11730.
4. CTP <=> CDP. ATP + CDP <=> ADP + CTP (R00570, EC 2.7.4.6). Catalysed by nucleoside-diphosphate kinase: ACH46_08265.

Deoxyribonucleotide biosynthesis, ADP/GDP/CDP/UDP => dATP/dGTP/dCTP/dUTP (module M00053, complete in this genome)
1. ADP => dADP. dADP + Thioredoxin disulfide + H2O <=> Thioredoxin + ADP (R02017, EC 1.17.4.1). Catalysed by ribonucleoside-diphosphate reductase alpha chain: ACH46_05420; ribonucleoside-diphosphate reductase beta chain: ACH46_05445, ACH46_19555.
2. dADP => dATP. ATP + dADP <=> ADP + dATP (R01137, EC 2.7.4.6). Catalysed by nucleoside-diphosphate kinase: ACH46_08265.
3. New starting compound: GDP => dGDP. dGDP + Thioredoxin disulfide + H2O <=> GDP + Thioredoxin (R02019, EC 1.17.4.1). Catalysed by ribonucleoside-diphosphate reductase alpha chain: ACH46_05420; ribonucleoside-diphosphate reductase beta chain: ACH46_05445, ACH46_19555.
4. dGDP => dGTP. ATP + dGDP <=> ADP + dGTP (R01857, EC 2.7.4.6). Catalysed by nucleoside-diphosphate kinase: ACH46_08265.
5. New starting compound: CDP => dCDP. dCDP + Thioredoxin disulfide + H2O <=> Thioredoxin + CDP (R02024, EC 1.17.4.1). Catalysed by ribonucleoside-diphosphate reductase alpha chain: ACH46_05420; ribonucleoside-diphosphate reductase beta chain: ACH46_05445, ACH46_19555.
6. dCDP <=> dCTP. ATP + dCDP <=> ADP + dCTP (R02326, EC 2.7.4.6). Catalysed by nucleoside-diphosphate kinase: ACH46_08265.
7. New starting compound: UDP => dUDP. Reaction R02018 (ACH46_05420, ACH46_05445, ACH46_19555), as in step 1 of module M00938.
8. dUDP <=> dUTP. Reaction R02331 (ACH46_08265), as in step 2 of module M00938.

De novo pyrimidine biosynthesis, glutamine (+ PRPP) => UMP (module M00051, partly present)
1. L-Glutamine => Carbamoyl phosphate. 2 ATP + L-Glutamine + HCO3- + H2O <=> 2 ADP + Orthophosphate + L-Glutamate + Carbamoyl phosphate (R00575, EC 6.3.5.5). Catalysed by carbamoyl-phosphate synthase large subunit: carB (ACH46_09855); carbamoyl-phosphate synthase small subunit: ACH46_09850.
2. Carbamoyl phosphate => N-Carbamoyl-L-aspartate. Carbamoyl phosphate + L-Aspartate <=> Orthophosphate + N-Carbamoyl-L-aspartate (R01397, EC 2.1.3.2). Catalysed by aspartate carbamoyltransferase catalytic subunit: ACH46_09835.
3. N-Carbamoyl-L-aspartate <=> (S)-Dihydroorotate. (S)-Dihydroorotate + H2O <=> N-Carbamoyl-L-aspartate (R01993, EC 3.5.2.3). Catalysed by dihydroorotase: pyrC (ACH46_09840).
4. (S)-Dihydroorotate <=> Orotate. (S)-Dihydroorotate + Quinone <=> Orotate + Hydroquinone (R01868, EC 1.3.5.2). Catalysed by dihydroorotate dehydrogenase: ACH46_10390.
5. Orotate + 5-Phospho-alpha-D-ribose 1-diphosphate <=> Orotidine 5'-phosphate. Orotidine 5'-phosphate + Diphosphate <=> Orotate + 5-Phospho-alpha-D-ribose 1-diphosphate (R01870, EC 2.4.2.10). Catalysed by orotate phosphoribosyltransferase: ACH46_18065.
6. Orotidine 5'-phosphate => UMP. Orotidine 5'-phosphate <=> UMP + CO2 (R00965, EC 4.1.1.23). Catalysed by orotidine-5'-phosphate decarboxylase: ACH46_09860.

Further reactions
  Uracil => UMP. UMP + Diphosphate <=> Uracil + 5-Phospho-alpha-D-ribose 1-diphosphate (R00966, EC 2.4.2.9). Catalysed by uracil phosphoribosyltransferase: ACH46_06550; pyrimidine operon attenuation protein / uracil phosphoribosyltransferase: ACH46_09830.
  dUMP => dUDP. ATP + dUMP <=> ADP + dUDP (R02098, EC 2.7.4.9). Catalysed by dTMP kinase: ACH46_15300.
  Deoxyuridine <=> Uracil. Deoxyuridine + Orthophosphate <=> Uracil + 2-Deoxy-D-ribose 1-phosphate (R02484, EC 2.4.2.4). Catalysed by thymidine phosphorylase: ACH46_06515.
  Thymidine <=> Thymine + 2-Deoxy-D-ribose 1-phosphate. Thymidine + Orthophosphate <=> Thymine + 2-Deoxy-D-ribose 1-phosphate (R01570, EC 2.4.2.4). Catalysed by thymidine phosphorylase: ACH46_06515.
  dTTP => dTMP. dTTP + H2O <=> dTMP + Diphosphate (R11323, EC 3.6.1.9, 3.6.1.-). Catalysed by nucleoside triphosphate diphosphatase: ACH46_04865; nucleoside triphosphate pyrophosphatase: ACH46_06795.
  UTP => UMP. UTP + H2O <=> UMP + Diphosphate (R00662, EC 3.6.1.9, 3.6.1.-). Catalysed by nucleoside triphosphate diphosphatase: ACH46_04865; nucleoside triphosphate pyrophosphatase: ACH46_06795.
  CTP => CMP. CTP + H2O <=> CMP + Diphosphate (R00515, EC 3.6.1.9, 3.6.1.-). Catalysed by nucleoside triphosphate diphosphatase: ACH46_04865; nucleoside triphosphate pyrophosphatase: ACH46_06795.
  CMP <=> CDP. ATP + CMP <=> ADP + CDP (R00512, EC 2.7.4.25). Catalysed by CMP/dCMP kinase: ACH46_11690.
  dCMP <=> dCDP. ATP + dCMP <=> ADP + dCDP (R01665, EC 2.7.4.25). Catalysed by CMP/dCMP kinase: ACH46_11690.
  2'-Deoxy-5-hydroxymethylcytidine-5'-diphosphate => 2'-Deoxy-5-hydroxymethylcytidine-5'-triphosphate. 2'-Deoxy-5-hydroxymethylcytidine-5'-diphosphate + ATP <=> 2'-Deoxy-5-hydroxymethylcytidine-5'-triphosphate + ADP (R00139, EC 2.7.4.6). Catalysed by nucleoside-diphosphate kinase: ACH46_08265.
  Deoxycytidine => Deoxyuridine. Deoxycytidine + H2O <=> Deoxyuridine + Ammonia (R02485, EC 3.5.4.5). Catalysed by cytidine deaminase: ACH46_06510.
  dCTP => dUTP. dCTP + H2O <=> dUTP + Ammonia (R02325, EC 3.5.4.13). Catalysed by dCTP deaminase: ACH46_18785.
  Cytidine => Uridine. Cytidine + H2O <=> Uridine + Ammonia (R01878, EC 3.5.4.5). Catalysed by cytidine deaminase: ACH46_06510.

Compounds on the reference map, across all species
UDP; DNA; RNA; CMP; CTP; L-Glutamine; UTP; Urea; beta-Alanine; UMP; Uracil; CDP; 5-Phospho-alpha-D-ribose 1-diphosphate; Carbamoyl phosphate; Thymine; Thymidine; 3-Oxopropanoate; dCMP; Orotate; Uridine; (S)-Dihydroorotate; dTDP; dTMP; dUMP; Cytosine; Malonate; 5,6-Dihydrouracil; N-Carbamoyl-L-aspartate; dCTP; dTTP; dUTP; Cytidine; Deoxyuridine; 2-Deoxy-D-ribose 1-phosphate; dCDP; Barbiturate; Deoxycytidine; 3',5'-Cyclic CMP; 3-Hydroxypropanoate; Orotidine 5'-phosphate; Pseudouridine 5'-phosphate; (R)-3-Amino-2-methylpropanoate; dUDP; 3'-UMP; Carbamate; Pseudouridine; Methylmalonate; 2',3'-Cyclic CMP; 2',3'-Cyclic UMP; 5-Methylcytosine; 3-Ureidopropionate; 5-Hydroxymethyldeoxycytidylate; 5-Methylbarbiturate; 3'-CMP; P1,P4-Bis(5'-uridyl) tetraphosphate; 2'-Deoxy-5-hydroxymethylcytidine-5'-diphosphate; 2'-Deoxy-5-hydroxymethylcytidine-5'-triphosphate; 3-Oxo-3-ureidopropanoate; (Z)-3-Ureidoacrylate peracid; (Z)-3-Peroxyaminoacrylate; Aminoacrylate; Ureidoacrylate; 3-Oxo-3-ureidoisobutyrate; (R)-5,6-Dihydrothymine; (R)-3-Ureidoisobutyrate; 3',5'-Cyclic UMP

Modules complete in this genome
  Pyrimidine ribonucleotide biosynthesis, UMP => UDP/UTP,CDP/CTP (M00052)
  Deoxyribonucleotide biosynthesis, ADP/GDP/CDP/UDP => dATP/dGTP/dCTP/dUTP (M00053)
  Pyrimidine deoxyribonucleotide biosynthesis, UDP => dTTP (M00938)

Related pathways
  Pentose phosphate pathway; Arginine biosynthesis; Alanine, aspartate and glutamate metabolism; Valine, leucine and isoleucine degradation; beta-Alanine metabolism
